# Arginine biosynthesis - Gardnerella piotii
KEGG pathway gpt00220
Organism: Gardnerella piotii (Prokaryotes > Bacteria > Actinomycetota > Gardnerella)
Projected from a reference pathway through KEGG orthologs, so not all of it need apply to this organism.
Only part of this genome's gene assignments is listed here.
Class: Metabolism > Amino acid metabolism

[Ornithine-ammonia cycle (module M00978, partly present)]
1) Ammonia => L-Glutamine. ATP + L-Glutamate + Ammonia <=> ADP + Orthophosphate + L-Glutamine (R00253, EC 6.3.1.2). Catalysed by glutamine synthetase: glnA (K9E43_01665), glnA (K9E43_02085).
2) L-Glutamine => Carbamoyl phosphate. 2 ATP + L-Glutamine + HCO3- + H2O <=> 2 ADP + Orthophosphate + L-Glutamate + Carbamoyl phosphate (R00575, EC 6.3.5.5). Catalysed by carbamoyl-phosphate synthase large subunit: carB (K9E43_06065); carbamoyl-phosphate synthase small subunit: carA (K9E43_06060).
3) Carbamoyl phosphate => L-Citrulline. Reaction R01398.
4) L-Citrulline => N-(L-Arginino)succinate. Reaction R01954.
5) N-(L-Arginino)succinate => L-Arginine. N-(L-Arginino)succinate <=> Fumarate + L-Arginine (R01086, EC 4.3.2.1). Catalysed by argininosuccinate lyase: argH (K9E43_05455).
6) L-Arginine => CO2 + Ammonia. Reaction R13308.

[Further reactions]
L-Glutamine => Ammonia. L-Glutamine + H2O <=> L-Glutamate + Ammonia (R00256, EC 6.3.5.5). Catalysed by carbamoyl-phosphate synthase large subunit: carB; carbamoyl-phosphate synthase small subunit: carA.
2-Oxoglutarate => L-Glutamate. L-Alanine + 2-Oxoglutarate <=> Pyruvate + L-Glutamate (R00258, EC 2.6.1.2). Catalysed by alanine-synthesizing transaminase: K9E43_02805.
2-Oxoglutarate => L-Glutamate. L-Aspartate + 2-Oxoglutarate <=> Oxaloacetate + L-Glutamate (R00355, EC 2.6.1.1). Catalysed by aspartate aminotransferase: K9E43_02380.
